MapMan bin: RNA processing > RNA surveillance > non-canonical RNA decapping and decay > decapping nuclease (DXO1)
Species: Beta vulgaris
Database: MapMan bin assignment (PLAZA 5.0)
Identifier: 16.4.3.1
Parent bin: RNA processing > RNA surveillance > non-canonical RNA decapping and decay

Genes assigned to this bin (1):
- EL10Ac5g12239
